# Methane metabolism - Prodigiosinella confusarubida ATCC 39006
KEGG pathway sera00680
Organism: Prodigiosinella confusarubida ATCC 39006 (Prokaryotes > Bacteria > Enterobacteria > Prodigiosinella)
Derived from the reference map by orthology, which does not show that the pathway is active here.
Class: Metabolism > Energy metabolism

Methane is metabolized principally by methanotrophs and methanogens in the global carbon cycle. Methanotrophs consume methane as the only source of carbon, while methanogens produce methane as a metabolic byproduct. Methylotrophs, which are microorganisms that can obtain energy for growth by oxidizing one-carbon compounds, such as methanol and methane, are situated between methanotrophs and methanogens. Methanogens can obtain energy for growth by converting a limited number of substrates to methane under anaerobic conditions. Three types of methanogenic pathways are known: CO2 to methane, methanol to methane, and acetate to methane. Methanogens use 2-mercaptoethanesulfonate (CoM; coenzyme M) as the terminal methyl carrier in methanogenesis and have four enzymes for CoM biosynthesis. Coenzyme B-Coenzyme M heterodisulfide reductase (Hdr), requiring for the final reaction steps of methanogenic pathway, is divided into two types: cytoplasmic HdrABC in most methanogens and membrane-bound HdrED in Methanosarcina species. In methanotrophs and methyltrophs methane is oxidized to form formaldehyde, which is at the diverging point for further oxidation to CO2 for energy source and assimilation for biosynthesis. There are three pathways that convert formaldehyde to C2 or C3 compounds: serine pathway, ribulose monophosphate pathway, and xylulose monophosphate pathway. The first two pathways are found in prokaryotes and the third is found in yeast. As a special case of methylotrophs, various amines can be used as carbon sources in trimethylamine metabolism.

Serine biosynthesis, glycerate-3P => serine (module M00020, complete in this genome)
(1) 3-Phospho-D-glycerate => 3-Phosphonooxypyruvate. 3-Phospho-D-glycerate + NAD+ <=> 3-Phosphonooxypyruvate + NADH + H+ (R01513, EC 1.1.1.95). Catalysed by D-3-phosphoglycerate dehydrogenase / 2-oxoglutarate reductase: Ser39006_005745, Ser39006_006325, Ser39006_019590.
(2) 3-Phosphonooxypyruvate => O-Phospho-L-serine. O-Phospho-L-serine + 2-Oxoglutarate <=> 3-Phosphonooxypyruvate + L-Glutamate (R04173, EC 2.6.1.52). Catalysed by phosphoserine aminotransferase: Ser39006_001630, Ser39006_015745.
(3) O-Phospho-L-serine => L-Serine. O-Phospho-L-serine + H2O <=> L-Serine + Orthophosphate (R00582, EC 3.1.3.3). Catalysed by phosphoserine phosphatase: serB (Ser39006_022570).

Formaldehyde assimilation, xylulose monophosphate pathway (module M00344, partly present)
(1) Formaldehyde => Glycerone. Reaction R01440. No gene is listed for this step.
(2) Glycerone => Glycerone phosphate. Reaction R01011. No gene is listed for this step.
(3) Glycerone phosphate <=> D-Fructose 1,6-bisphosphate. D-Fructose 1,6-bisphosphate <=> Glycerone phosphate + D-Glyceraldehyde 3-phosphate (R01068, EC 4.1.2.13). Catalysed by fructose-bisphosphate aldolase, class II: Ser39006_000260, Ser39006_000265, Ser39006_005690.
(4) D-Fructose 1,6-bisphosphate => D-Fructose 6-phosphate. D-Fructose 1,6-bisphosphate + H2O <=> D-Fructose 6-phosphate + Orthophosphate (R00762, EC 3.1.3.11). Catalysed by fructose-1,6-bisphosphatase II: glpX (Ser39006_003520); fructose-1,6-bisphosphatase I: Ser39006_005600.

Further reactions
Glycine => L-Serine. 5,10-Methylenetetrahydrofolate + Glycine + H2O <=> Tetrahydrofolate + L-Serine (R00945, EC 2.1.2.1). Catalysed by glycine hydroxymethyltransferase: Ser39006_009010, Ser39006_013560.
2-Phospho-D-glycerate <=> Phosphoenolpyruvate. 2-Phospho-D-glycerate <=> Phosphoenolpyruvate + H2O (R00658, EC 4.2.1.11). Catalysed by enolase 1/2/3: Ser39006_007270, Ser39006_011000.
Phosphoenolpyruvate => Oxaloacetate. Orthophosphate + Oxaloacetate <=> H2O + Phosphoenolpyruvate + CO2 (R00345, EC 4.1.1.31). Catalysed by phosphoenolpyruvate carboxylase: Ser39006_001975.
Oxaloacetate => (S)-Malate. (S)-Malate + NAD+ <=> Oxaloacetate + NADH + H+ (R00342, EC 1.1.1.37). Catalysed by malate dehydrogenase: Ser39006_022180.
Acetate <=> Acetyl phosphate. ATP + Acetate <=> ADP + Acetyl phosphate (R00315, EC 2.7.2.1). Catalysed by acetate kinase: Ser39006_010410.
Acetyl phosphate <=> Acetyl-CoA. Acetyl-CoA + Orthophosphate <=> CoA + Acetyl phosphate (R00230, EC 2.3.1.8). Catalysed by phosphate acetyltransferase: Ser39006_010405.
Acetate <=> Acetyl-CoA. ATP + Acetate + CoA <=> AMP + Diphosphate + Acetyl-CoA (R00235, EC 6.2.1.1). Catalysed by acetyl-CoA synthetase: acs (Ser39006_021475).
(2R)-3-Sulfolactate => 3-Sulfopyruvate. (2R)-3-Sulfolactate + NAD+ <=> 3-Sulfopyruvate + NADH + H+ (R07136, EC 1.1.1.37). Catalysed by malate dehydrogenase: Ser39006_022180.
D-Fructose 6-phosphate => D-Fructose 1,6-bisphosphate. ATP + D-Fructose 6-phosphate <=> ADP + D-Fructose 1,6-bisphosphate (R00756, EC 2.7.1.11). Catalysed by 6-phosphofructokinase 1: pfkA (Ser39006_003485); 6-phosphofructokinase 2: Ser39006_017680.
L-Serine => 5,10-Methylenetetrahydromethanopterin. L-Serine + 5,6,7,8-Tetrahydromethanopterin <=> 5,10-Methylenetetrahydromethanopterin + Glycine + H2O (R09099, EC 2.1.2.1). Catalysed by glycine hydroxymethyltransferase: Ser39006_009010, Ser39006_013560.
2-Phospho-D-glycerate <=> 3-Phospho-D-glycerate (R01518, EC 5.4.2.11). Catalysed by 2,3-bisphosphoglycerate-dependent phosphoglycerate mutase: Ser39006_017960; 2,3-bisphosphoglycerate-dependent phosphoglycerate mutase: Ser39006_005775.
Formate => CO2. Formate + NAD+ <=> H+ + CO2 + NADH (R00519, EC 1.17.1.9). Catalysed by formate dehydrogenase major subunit: fdnG (Ser39006_010700); formate dehydrogenase iron-sulfur subunit: fdxH (Ser39006_010705); formate dehydrogenase subunit gamma: Ser39006_010710.
CO2 => Formate. CO2 + Hydrogen <=> Formate (R12754, EC 1.17.98.5). Catalysed by formate dehydrogenase (hydrogenase) / hydrogen-dependent carbon dioxide reductase: Ser39006_017405.
Pyruvate => Phosphoenolpyruvate. ATP + Pyruvate + H2O <=> AMP + Phosphoenolpyruvate + Orthophosphate (R00199, EC 2.7.9.2). Catalysed by pyruvate, water dikinase: Ser39006_012065.
S-(Hydroxymethyl)glutathione => S-Formylglutathione. S-(Hydroxymethyl)glutathione + NAD+ <=> S-Formylglutathione + NADH + H+ (R06983, EC 1.1.1.284). Catalysed by S-(hydroxymethyl)glutathione dehydrogenase / alcohol dehydrogenase: Ser39006_016060.
S-Formylglutathione => Formate. S-Formylglutathione + H2O <=> Formate + Glutathione (R00527, EC 3.1.2.12). Catalysed by S-formylglutathione hydrolase: fghA (Ser39006_016065).

Modules complete in this genome
Serine biosynthesis, glycerate-3P => serine (M00020)
